One subsystem of EMBL GEMs Crossiella equi NRRL B 24104, a genome-scale metabolic model of Crossiella equi NRRL B 24104: 123 reactions and 132 genes.
The model file names no subsystems; reactions are grouped by the subsystem or pathway that their identifiers have in BiGG, VMH, KEGG or MetaCyc, so a group may be only a fragment of its pathway.

reaction | equation | compartment | EC | gene rule | PMID
4-amino-4-deoxychorismate synthase | Chorismate + L-Glutamine -> 4-amino-4-deoxychorismate + L-Glutamate | cytosol | 2.6.1.85 | WP_086782005.1 and WP_086782286.1 | -
4-aminobenzoate synthase | 4-amino-4-deoxychorismate -> 4-Aminobenzoate + H+ + Pyruvate | cytosol | 4.1.3.38 | WP_086785475.1 or WP_086786275.1 | -
Dihydropteroate synthase | 4-Aminobenzoate + 6-hydroxymethyl-dihydropterin pyrophosphate -> Dihydropteroate + Diphosphate | cytosol | 2.5.1.15 | WP_086788449.1 or WP_086789801.1 | -
Dihydrofolate synthase | ATP + Dihydropteroate + L-Glutamate -> ADP + 7,8-Dihydrofolate + H+ + Phosphate | cytosol | 6.3.2.17 | WP_086781126.1 | -
Dihydrofolate reductase | 7,8-Dihydrofolate + H+ + NADPH <-> NADP+ + 5,6,7,8-Tetrahydrofolate | cytosol | 1.5.1.3 | - | -
1-deoxy-D-xylulose 5-phosphate synthase | Glyceraldehyde 3-phosphate + H+ + Pyruvate -> CO2 + 1-deoxy-D-xylulose 5-phosphate | cytosol | 2.2.1.7 | WP_086780640.1 or WP_086781268.1 | -
1-deoxy-D-xylulose reductoisomerase | 1-deoxy-D-xylulose 5-phosphate + H+ + NADPH -> 2-C-methyl-D-erythritol 4-phosphate + NADP+ | cytosol | 1.1.1.267 | WP_086785968.1 | -
2-C-methyl-D-erythritol 4-phosphate cytidylyltransferase | 2-C-methyl-D-erythritol 4-phosphate + CTP + H+ -> 4-(cytidine 5'-diphospho)-2-C-methyl-D-erythritol + Diphosphate | cytosol | 2.7.7.60 | WP_086787379.1 | -
4-(cytidine 5'-diphospho)-2-C-methyl-D-erythritol kinase | 4-(cytidine 5'-diphospho)-2-C-methyl-D-erythritol + ATP -> 2-phospho-4-(cytidine 5'-diphospho)-2-C-methyl-D-erythritol + ADP + H+ | cytosol | 2.7.1.148 | WP_086782052.1 | -
2-C-methyl-D-erythritol 2,4-cyclodiphosphate synthase | 2-phospho-4-(cytidine 5'-diphospho)-2-C-methyl-D-erythritol -> 2-C-methyl-D-erythritol 2,4-cyclodiphosphate + CMP | cytosol | 4.6.1.12 | WP_086787381.1 | -
2C-methyl-D-erythritol 2,4 cyclodiphosphate dehydratase | 2-C-methyl-D-erythritol 2,4-cyclodiphosphate + NADH -> 1-hydroxy-2-methyl-2-(E)-butenyl 4-diphosphate + H2O + NAD+ | cytosol | - | WP_086785973.1 | -
1-hydroxy-2-methyl-2-(E)-butenyl 4-diphosphate reductase (dmpp) | H+ + 1-hydroxy-2-methyl-2-(E)-butenyl 4-diphosphate + NADH -> Dimethylallyl diphosphate + H2O + NAD+ | cytosol | 1.17.1.2 | WP_086781773.1 or WP_086789024.1 | -
Dimethylallyltranstransferase | Dimethylallyl diphosphate + Isopentenyl diphosphate -> Geranyl diphosphate + Diphosphate | cytosol | 2.5.1.1 | WP_086780829.1 or WP_086788727.1 or WP_086789286.1 | -
Geranyltranstransferase | Geranyl diphosphate + Isopentenyl diphosphate -> Farnesyl diphosphate + Diphosphate | cytosol | 2.5.1.10 | WP_086780829.1 or WP_086781752.1 or WP_086789286.1 or WP_086789681.1 | -
Octaprenyl pyrophosphate synthase | Farnesyl diphosphate + 5 Isopentenyl diphosphate -> All-trans-Octaprenyl diphosphate + 5 Diphosphate | cytosol | 2.5.1.90 | WP_086783023.1 or WP_086789286.1 | -
1,4-dihydroxy-2-naphthoate octaprenyltransferase | 1,4-Dihydroxy-2-naphthoate + All-trans-Octaprenyl diphosphate -> 2-Demethylmenaquinone 8 + CO2 + H+ + Diphosphate | cytosol | - | WP_086783057.1 | -
S-adenosylmethione:2-demethylmenaquinone methyltransferase | 2-Demethylmenaquinone 8 + S-Adenosyl-L-methionine -> S-Adenosyl-L-homocysteine + H+ + Menaquinone 8 | cytosol | - | WP_086781548.1 or WP_086789290.1 | -
Isopentenyl-diphosphate D-isomerase | Isopentenyl diphosphate <-> Dimethylallyl diphosphate | cytosol | 5.3.3.2 | WP_086781879.1 or WP_086786937.1 or WP_086788979.1 | -
1-hydroxy-2-methyl-2-(E)-butenyl 4-diphosphate reductase (ipdp) | H+ + 1-hydroxy-2-methyl-2-(E)-butenyl 4-diphosphate + NADH -> H2O + Isopentenyl diphosphate + NAD+ | cytosol | 1.17.1.2 | WP_086781773.1 or WP_086789024.1 | -
Pyridoxine 5'-phosphate synthase | 1-deoxy-D-xylulose 5-phosphate + NAD+ + O-Phospho-4-hydroxy-L-threonine -> CO2 + H+ + 2 H2O + NADH + Pyridoxine 5'-phosphate + Phosphate | cytosol | - | - | -
Pyridoxine 5'-phosphate oxidase | O2 + Pyridoxine 5'-phosphate -> Hydrogen peroxide + Pyridoxal 5'-phosphate | cytosol | 1.4.3.5 | WP_086782217.1 or WP_086783263.1 or WP_086783551.1 | -
D-alanine transaminase | D-Alanine + Pyridoxal 5'-phosphate -> Pyridoxamine 5'-phosphate + Pyruvate | cytosol | - | WP_086788390.1 or WP_086788834.1 | -
Hypothetical enyme | H2O + Pyridoxamine 5'-phosphate -> Phosphate + Pyridoxamine | cytosol | 3.1.3.74 | WP_086783302.1 | -
Pyridoxamine 5'-phosphate oxidase | H2O + O2 + Pyridoxamine 5'-phosphate -> Hydrogen peroxide + Ammonium + Pyridoxal 5'-phosphate | cytosol | 1.4.3.5 | WP_086783263.1 or WP_086783551.1 | -
Alanine transaminase | L-Alanine + Pyridoxal 5'-phosphate -> Pyridoxamine 5'-phosphate + Pyruvate | cytosol | - | WP_086788390.1 or WP_086788834.1 | -
Pyridoxal 5-phosphate phosphatase | H2O + Pyridoxal 5'-phosphate -> Phosphate + Pyridoxal | cytosol | 3.1.3.74 | WP_086780392.1 or WP_086783302.1 or WP_086787582.1 | -
Pyridoxal kinase | ATP + Pyridoxal -> ADP + H+ + Pyridoxal 5'-phosphate | cytosol | 2.7.1.35 | - | -
Pyridoxine 5-phosphate phosphatase | H2O + Pyridoxine 5'-phosphate -> Phosphate + Pyridoxine | cytosol | 3.1.3.74 | WP_086783302.1 or WP_086787582.1 | -
Thiazole phosphate synthesis | ATP + L-Cysteine + 1-deoxy-D-xylulose 5-phosphate + L-Tyrosine -> 4-Methyl-5-(2-phosphoethyl)-thiazole + L-Alanine + AMP + CO2 + H+ + H2O + Diphosphate + 4-Hydroxy-benzyl alcohol | cytosol | - | WP_086781232.1 or WP_086781234.1 | -
Thiamine-phosphate diphosphorylase | 2-Methyl-4-amino-5-hydroxymethylpyrimidine diphosphate + 4-Methyl-5-(2-phosphoethyl)-thiazole + H+ -> Diphosphate + Thiamin monophosphate | cytosol | 2.5.1.3 | WP_086781231.1 | -
Thiamine-phosphate kinase | ATP + Thiamin monophosphate -> ADP + Thiamine diphosphate | cytosol | 2.7.4.16 | WP_086783153.1 | -
2-oxoglutarate decarboxylase | 2-Oxoglutarate + H+ + Thiamine diphosphate -> CO2 + Succinate semialdehyde-thiamin diphosphate anion | cytosol | 4.1.1.71 | WP_086783054.1 | -
2-succinyl-6-hydroxy-2,4-cyclohexadiene 1-carboxylate synthase | Isochorismate + Succinate semialdehyde-thiamin diphosphate anion -> 2-Succinyl-6-hydroxy-2,4-cyclohexadiene-1-carboxylate + Pyruvate + Thiamine diphosphate | cytosol | - | WP_086783054.1 | -
O-succinylbenzoate-CoA synthase | 2-Succinyl-6-hydroxy-2,4-cyclohexadiene-1-carboxylate -> H2O + O-Succinylbenzoate | cytosol | 4.2.1.113 | WP_086783684.1 or WP_086788838.1 | -
O-succinylbenzoate-CoA ligase | ATP + CoA + O-Succinylbenzoate -> AMP + Diphosphate + O-Succinylbenzoyl-CoA | cytosol | 6.2.1.26 | WP_086783055.1 or WP_086786982.1 or WP_086787218.1 | -
1,4-dihydroxy-2-napthoyl-CoA synthase | H+ + O-Succinylbenzoyl-CoA -> 1,4-dihydroxy-2-napthoyl-CoA + H2O | cytosol | - | WP_086783078.1 | -
1,4-dihydroxy-2-napthoyl-CoA thioesterase | 1,4-dihydroxy-2-napthoyl-CoA + H2O -> CoA + 1,4-Dihydroxy-2-naphthoate + H+ | cytosol | - | - | -
Naphthoate synthase | O-Succinylbenzoyl-CoA -> CoA + 1,4-Dihydroxy-2-naphthoate | cytosol | 4.1.3.36 | WP_086783078.1 | -
Acidphosphatase | 2 H2O + Thiamine diphosphate -> H+ + 2 Phosphate + Thiamin | cytosol | 3.1.3.2 | WP_086787049.1 | -
Thiamine kinase | ATP + Thiamin -> ADP + H+ + Thiamin monophosphate | cytosol | 2.7.1.89 | - | -
Gamma-glutamylcysteine synthetase | ATP + L-Cysteine + L-Glutamate -> ADP + Gamma-L-Glutamyl-L-cysteine + H+ + Phosphate | cytosol | 6.3.2.2 | WP_086789536.1 | -
Glutathione synthetase | ATP + Gamma-L-Glutamyl-L-cysteine + Glycine -> ADP + Reduced glutathione + H+ + Phosphate | cytosol | 6.3.2.3 | - | -
Formaldehyde glutathione ligase (spontaneous) | Formaldehyde + Reduced glutathione <-> Hydroxymethylglutathione | cytosol | 4.4.1.22 | none (spontaneous) | -
Formaldehyde dehydrogenase | Hydroxymethylglutathione + NAD+ <-> S-Formylglutathione + H+ + NADH | cytosol | 1.1.1, 1.1.1.284 | WP_086781639.1 | -
S-Formylglutathione hydralase | S-Formylglutathione + H2O -> Formate + Reduced glutathione + H+ | cytosol | 3.1.2.12 | WP_086783327.1 | -
Glutathione oxidoreductase | Oxidized glutathione + H+ + NADPH <-> 2 Reduced glutathione + NADP+ | cytosol | 1.8.1.7 | WP_086788782.1 | -
Glutamyl-tRNA synthetase | ATP + L-Glutamate + TRNA (Glu) -> AMP + L-Glutamyl-tRNA(Glu) + Diphosphate | cytosol | 6.1.1.24 | - | -
Glutamyl-tRNA reductase | L-Glutamyl-tRNA(Glu) + H+ + NADPH -> L-Glutamate 1-semialdehyde + NADP+ + TRNA (Glu) | cytosol | 1.2.1.70 | WP_086789649.1 | -
Glutamate-1-semialdehyde aminotransferase | L-Glutamate 1-semialdehyde <-> 5-Amino-4-oxopentanoate | cytosol | 5.4.3.8 | WP_086783070.1 or WP_086785609.1 | -
Porphobilinogen synthase | 2 5-Amino-4-oxopentanoate -> H+ + 2 H2O + Porphobilinogen | cytosol | 4.2.1.24 | WP_086789934.1 | -
Hydroxymethylbilane synthase | H2O + 4 Porphobilinogen -> Hydroxymethylbilane + 4 Ammonium | cytosol | 4.3.1.8 | WP_086789650.1 | -
Uroporphyrinogen-III synthase | Hydroxymethylbilane -> H2O + Uroporphyrinogen III | cytosol | 4.2.1.75 | WP_086784584.1 or WP_086789651.1 | -
Uroporphyrinogen methyltransferase | 2 S-Adenosyl-L-methionine + Uroporphyrinogen III -> 2 S-Adenosyl-L-homocysteine + Dihydrosirohydrochlorin + H+ | cytosol | 2.1.1.107 | WP_086781172.1 | -
Sirohydrochlorin dehydrogenase (NAD) | Dihydrosirohydrochlorin + NAD+ -> H+ + NADH + Sirohydrochlorin | cytosol | 1.3.1.76 | WP_086781172.1 | -
Sirohydrochlorin ferrochelatase | Fe2+ + Sirohydrochlorin -> 3 H+ + Siroheme | cytosol | 4.99.1.4 | WP_086781172.1 | -
SHCHD3 | Dihydrosirohydrochlorin + NAD+ -> H+ + NADH + Sirohydrochlorin 2 | cytosol | - | WP_086781172.1 | -
Uroporphyrinogen decarboxylase (uroporphyrinogen III) | 4 H+ + Uroporphyrinogen III -> 4 CO2 + Coproporphyrinogen III | cytosol | 4.1.1.37 | WP_086781256.1 | -
Coproporphyrinogen oxidase (O2 required) | Coproporphyrinogen III + 2 H+ + O2 -> 2 CO2 + 2 H2O + Protoporphyrinogen IX | cytosol | 1.3.3.3 | WP_086787677.1 | -
Protoporphyrinogen oxidase (aerobic) | 1.5 O2 + Protoporphyrinogen IX -> 3 H2O + Protoporphyrin | cytosol | 1.3.3.4 | WP_086781255.1 or WP_086781405.1 or WP_086786397.1 | -
Ferrochelatase | Fe2+ + Protoporphyrin -> 2 H+ + Protoheme | cytosol | 4.99.1.1 | WP_086785949.1 | -
O-Phospho-4-hydroxy-L-threonine:2-oxoglutarate aminotransferase | L-Glutamate + 2-Oxo-3-hydroxy-4-phosphobutanoate <-> 2-Oxoglutarate + O-Phospho-4-hydroxy-L-threonine | cytosol | 2.6.1.52 | WP_086783265.1 | -
4-Hydroxy-L-threonine synthase | H2O + O-Phospho-4-hydroxy-L-threonine -> 4-Hydroxy-L-threonine + Phosphate | cytosol | 4.2.3.1 | WP_086786373.1 | -
S-adenosylmethione:2-demthylmenaquinole methyltransferase (menaquinone 8) | 2-Demethylmenaquinol 8 + S-Adenosyl-L-methionine -> S-Adenosyl-L-homocysteine + H+ + Menaquinol 8 | cytosol | 2.1.1.163 | WP_086781548.1 or WP_086789593.1 | -
Aspartate 1-decarboxylase | L-Aspartate + H+ -> Beta-Alanine + CO2 | cytosol | 4.1.1.15 | WP_086783758.1 or WP_086787538.1 or WP_086788432.1 | -
Pantothenate synthase | Beta-Alanine + ATP + (R)-Pantoate -> AMP + H+ + (R)-Pantothenate + Diphosphate | cytosol | 6.3.2.1 | WP_086788433.1 | -
Pantothenate kinase | ATP + (R)-Pantothenate -> D-4'-Phosphopantothenate + ADP + H+ | cytosol | 2.7.1.33 | WP_086788431.1 | -
Phosphopantothenate-cysteine ligase | D-4'-Phosphopantothenate + CTP + L-Cysteine -> N-((R)-4-Phosphopantothenoyl)-L-cysteine + CMP + H+ + Diphosphate | cytosol | 6.3.2.5 | WP_086781704.1 or WP_086789244.1 or WP_086789838.1 | -
Phosphopantothenoylcysteine decarboxylase | N-((R)-4-Phosphopantothenoyl)-L-cysteine + H+ -> CO2 + Pantetheine 4'-phosphate | cytosol | 4.1.1.36 | WP_086781704.1 or WP_086789244.1 or WP_086789838.1 | -
Pantetheine-phosphate adenylyltransferase | ATP + H+ + Pantetheine 4'-phosphate -> Dephospho-CoA + Diphosphate | cytosol | 2.7.7.3 | WP_086787011.1 | -
Dephospho-CoA kinase | ATP + Dephospho-CoA -> ADP + CoA + H+ | cytosol | 2.7.1.24 | WP_086783846.1 | -
L-aspartate oxidase | L-Aspartate + Fumarate -> H+ + Iminoaspartate + Succinate | cytosol | 1.5.99 | WP_086780629.1 | -
Quinolinate synthase | Dihydroxyacetone phosphate + Iminoaspartate -> 2 H2O + Phosphate + Quinolinate | cytosol | 2.5.1.72 | WP_086780630.1 | -
Nicotinate-nucleotide diphosphorylase (carboxylating) | 2 H+ + 5-Phospho-alpha-D-ribose 1-diphosphate + Quinolinate -> CO2 + Nicotinate D-ribonucleotide + Diphosphate | cytosol | 2.4.2.19 | WP_086780628.1 | -
Biotin synthase (ala-L producing) | L-Cysteine + Dethiobiotin -> L-Alanine + Biotin + 2 H+ | cytosol | - | WP_086783489.1 | -
Biotin synthase | Dethiobiotin + 2 Sulfur <-> Biotin + Hydrogen sulfide | cytosol | 2.8.1.6 | WP_086783489.1 | -
Cobinamide adenyltransferase | ATP + Cobinamide + H+ <-> Adenosyl cobinamide + Inorganic triphosphate | cytosol | 2.5.1.17 | WP_086788272.1 | -
Cob(I)alamin adenosyltransferase | ATP + Cob(I)alamin + H+ <-> Adenosylcobalamin + Inorganic triphosphate | cytosol | 2.5.1.17 | WP_086788272.1 | -
Cobinamide adenyltransferase | ATP + Cobinamide + H2O -> Adenosyl cobinamide + Phosphate + Diphosphate | cytosol | - | - | -
Cob(I)alamin adenosyltransferase | ATP + Cob(I)alamin + H2O -> Adenosylcobalamin + Phosphate + Diphosphate | cytosol | 2.5.1.17 | - | -
3,4-Dihydroxy-2-butanone-4-phosphate synthase | D-Ribulose 5-phosphate -> 3,4-dihydroxy-2-butanone 4-phosphate + Formate + H+ | cytosol | 4.1.99.12 | WP_086781796.1 or WP_086783356.1 | -
Riboflavin synthase | 4-(1-D-Ribitylamino)-5-aminouracil + 3,4-dihydroxy-2-butanone 4-phosphate -> 6,7-Dimethyl-8-(1-D-ribityl)lumazine + 2 H2O + Phosphate | cytosol | 2.5.1.78 | WP_086781441.1 and WP_086781443.1 | -
Riboflavin synthase | 2 6,7-Dimethyl-8-(1-D-ribityl)lumazine -> 4-(1-D-Ribitylamino)-5-aminouracil + Riboflavin | cytosol | 2.5.1.9 | WP_086781441.1 and WP_086781443.1 | -
Riboflavin kinase | ATP + Riboflavin -> ADP + FMN + H+ | cytosol | 2.7.1.26 | WP_086781142.1 or WP_086785268.1 | -
FMN adenylyltransferase | ATP + FMN + H+ -> FAD + Diphosphate | cytosol | 2.7.7.2 | WP_086785268.1 | -
FMN reductase | FMN + H+ + NADH -> Reduced FMN + NAD+ | cytosol | 1.5.1.42 | WP_086781019.1 or WP_086781169.1 or WP_086787836.1 | -
FMN reductase | FMN + H+ + NADPH -> Reduced FMN + NADP+ | cytosol | 1.5.1.39 | WP_086781019.1 or WP_086787836.1 | -
1-Deoxy-D-xylulose kinase | ATP + 1-deoxy-D-xylulose -> ADP + 1-deoxy-D-xylulose 5-phosphate + H+ | cytosol | 2.7.1 | WP_086789337.1 | -
Erythrose 4-phosphate dehydrogenase | D-Erythrose 4-phosphate + H2O + NAD+ <-> 4-Phospho-D-erythronate + 2 H+ + NADH | cytosol | 1.2.1.72 | WP_086788233.1 | -
Erythronate 4-phosphate (4per) dehydrogenase | 4-Phospho-D-erythronate + NAD+ <-> H+ + NADH + 2-Oxo-3-hydroxy-4-phosphobutanoate | cytosol | 1.1.1.290 | - | -
GDP diphosphokinase | ATP + GDP -> AMP + H+ + Guanosine 3',5'-bis(diphosphate) | cytosol | 2.7.6.5 | WP_086789225.1 | -
Guanosine-3',5'-bis(diphosphate) 3'-diphosphatase | H2O + Guanosine 3',5'-bis(diphosphate) -> GDP + Diphosphate | cytosol | 3.1.7.2 | WP_086781982.1 or WP_086789225.1 | -
Glutathione hydralase (periplasmic) | Reduced glutathione + H2O -> Cys-Gly + L-Glutamate | periplasm | 3.4.19, 3.4.19.13 | WP_086780337.1 or WP_086783005.1 | -
GTP cyclohydrolase I | GTP + H2O -> 2-Amino-4-hydroxy-6-(erythro-1,2,3-trihydroxypropyl)dihydropteridine triphosphate + Formate + H+ | cytosol | 3.5.4.16 | WP_086788450.1 | -
Dihydroneopterin triphosphate pyrophosphatase | 2-Amino-4-hydroxy-6-(erythro-1,2,3-trihydroxypropyl)dihydropteridine triphosphate + H2O -> Dihydroneopterin monophosphate + H+ + Diphosphate | cytosol | 3.6.1.67 | WP_086781705.1 or WP_086782648.1 or WP_086784745.1 or WP_086786385.1 or WP_086789821.1 | -
Dihydroneopterin monophosphate dephosphorylase | Dihydroneopterin monophosphate + H2O -> Dihydroneopterin + Phosphate | cytosol | 3.6.1.- | WP_086780793.1 or WP_086782648.1 or WP_086789821.1 | -
Dihydroneopterin aldolase reversible | Dihydroneopterin <-> 6-hydroxymethyl dihydropterin + Glycolaldehyde | cytosol | 4.1.2.25 | WP_086788442.1 | -
6-hydroxymethyl-dihydropterin pyrophosphokinase | 6-hydroxymethyl dihydropterin + ATP -> 6-hydroxymethyl-dihydropterin pyrophosphate + AMP + H+ | cytosol | 2.7.6.3 | - | -
GTP cyclohydrolase II (25drapp) | GTP + 3 H2O -> 2,5-Diamino-6-(ribosylamino)-4-(3H)-pyrimidinone 5'-phosphate + Formate + 2 H+ + Diphosphate | cytosol | 3.5.4.25 | WP_086781796.1 | -
Diaminohydroxyphosphoribosylaminopryrimidine deaminase (25drapp) | 2,5-Diamino-6-(ribosylamino)-4-(3H)-pyrimidinone 5'-phosphate + H+ + H2O -> 5-Amino-6-(5'-phosphoribosylamino)uracil + Ammonium | cytosol | 3.5.4.26 | WP_086781444.1 | -
5-amino-6-(5-phosphoribosylamino)uracil reductase | 5-Amino-6-(5'-phosphoribosylamino)uracil + H+ + NADPH -> 5-Amino-6-(5'-phosphoribitylamino)uracil + NADP+ | cytosol | 1.1.1.193 | WP_086781590.1 | -
Pyrimidine phosphatase | 5-Amino-6-(5'-phosphoribitylamino)uracil + H2O -> 4-(1-D-Ribitylamino)-5-aminouracil + Phosphate | cytosol | 3.1.3.- | - | -
GTP diphosphokinase | ATP + GTP -> AMP + Guanosine 3'-diphosphate 5'-triphosphate + H+ | cytosol | 2.7.6.5 | WP_086788731.1 or WP_086789225.1 | -
Guanosine 3'-diphosphate 5'-triphosphate 3'-diphosphatase | Guanosine 3'-diphosphate 5'-triphosphate + H2O -> GTP + Diphosphate | cytosol | 3.1.7.2 | WP_086781982.1 or WP_086789225.1 | -
Hydroxymethylpyrimidine kinase (ATP) | 4-Amino-5-hydroxymethyl-2-methylpyrimidine + ATP -> 4-Amino-2-methyl-5-phosphomethylpyrimidine + ADP + H+ | cytosol | 2.7.1.49 | WP_086781236.1 | -
Phosphomethylpyrimidine kinase | 4-Amino-2-methyl-5-phosphomethylpyrimidine + ATP -> 2-Methyl-4-amino-5-hydroxymethylpyrimidine diphosphate + ADP | cytosol | 2.7.4.7 | WP_086781236.1 | -
Isochorismate synthase | Chorismate <-> Isochorismate | cytosol | 5.4.4.2 | WP_086783077.1 | -
Isochorismatase | H2O + Isochorismate -> 2,3-Dihydro-2,3-dihydroxybenzoate + Pyruvate | cytosol | 3.3.2.1 | - | -
2,3-dihydro-2,3-dihydroxybenzoate dehydrogenase | 2,3-Dihydro-2,3-dihydroxybenzoate + NAD+ <-> 2,3-Dihydroxybenzoate + H+ + NADH | cytosol | 1.3.1.28 | WP_086780324.1 or WP_086781211.1 or WP_086781858.1 | -
2,3-dihydroxybenzoate adenylate synthase | 2,3-Dihydroxybenzoate + ATP + H+ -> (2,3-Dihydroxybenzoyl)adenylate + Diphosphate | cytosol | 2.7.7.58 | WP_086788313.1 | -
Enterochelin synthase | 3 (2,3-Dihydroxybenzoyl)adenylate + 3 L-seryl-AMP -> 6 AMP + Enterochelin + 9 H+ | cytosol | - | WP_086783372.1 or WP_086787095.1 | -
Enterochelin synthase | 3 (2,3-Dihydroxybenzoyl)adenylate + 3 L-seryl-AMP -> 6 AMP + Enterochelin + 6 H+ | cytosol | - | WP_086787095.1 | -
3-methyl-2-oxobutanoate hydroxymethyltransferase | 3-Methyl-2-oxobutanoate + H2O + 5,10-Methylenetetrahydrofolate -> 2-Dehydropantoate + 5,6,7,8-Tetrahydrofolate | cytosol | 2.1.2.11 | WP_086785635.1 | -
2-dehydropantoate 2-reductase | 2-Dehydropantoate + H+ + NADPH -> NADP+ + (R)-Pantoate | cytosol | 1.1.1.169 | WP_086783180.1 | -
NAD diphosphatase | H2O + NAD+ -> AMP + 2 H+ + NMN | cytosol | 3.6.1.9 | WP_086787802.1 or WP_086787827.1 or WP_086789133.1 | -
Nicotinamide-nucleotide adenylyltransferase | ATP + H+ + NMN -> NAD+ + Diphosphate | cytosol | 2.7.7.18 | WP_086780906.1 | -
NAD kinase | ATP + NAD+ -> ADP + H+ + NADP+ | cytosol | 2.7.1.23 | WP_086788931.1 | -
NAD nucleosidase | H2O + NAD+ -> ADPribose + H+ + Nicotinamide | cytosol | 3.5.1.- | - | -
Nicotinamidase | H2O + Nicotinamide -> Nicotinate + Ammonium | cytosol | 3.5.1.19 | WP_086785722.1 | -
Nicotinic acid mononucleotide pyrophosphorylase | ATP + H2O + Nicotinate + 5-Phospho-alpha-D-ribose 1-diphosphate -> ADP + Nicotinate D-ribonucleotide + Phosphate + Diphosphate | cytosol | 6.3.4.21 | WP_086785724.1 | -
NAD synthase (nh3) | ATP + Deamino-NAD+ + Ammonium -> AMP + H+ + NAD+ + Diphosphate | cytosol | 6.3.1.5 | WP_086785647.1 | -
Nmn hydrolysis | H2O + NMN -> Phosphate + N Ribosylnicotinamide C11H15N2O5 | extracellular space | 3.1.3.5 | WP_086784441.1 | -
Ribosylnicotinamide kinase | ATP + N Ribosylnicotinamide C11H15N2O5 -> ADP + H+ + NMN | cytosol | 2.7.1.22 | WP_086785046.1 | -
(L-seryl)adenylate synthase | ATP + H+ + L-Serine <-> Diphosphate + L-seryl-AMP | cytosol | - | WP_086786947.1 or WP_086788044.1 | -

Subsystem: Cofactor and Prosthetic Group Biosynthesis